Pathway: Glycosaminoglycan degradation - Diaphorina citri (Asian citrus psyllid)
KEGG pathway dci00531
Organism: Diaphorina citri (Asian citrus psyllid) (Eukaryotes > Animals > Insects > other Insecta)
The steps and any description are KEGG's general ones. This genome's genes are matched to them by orthology.
Class: Metabolism > Glycan biosynthesis and metabolism

Keratan sulfate degradation (module M00079, partly present):
(1) Keratan sulfate => (Gal)2 (GlcNAc)2 (S)3. Reaction R07805. No gene is listed for this step.
(2) (Gal)2 (GlcNAc)2 (S)3 => (Gal)2 (GlcNAc)2 (S)2. Reaction R07806. No gene is listed for this step.
(3) (Gal)2 (GlcNAc)2 (S)2 => (Gal)1 (GlcNAc)2 (S)2. G01977 + H2O <=> G13073 + D-Galactose (R07807, EC 3.2.1.23). Catalysed by beta-galactosidase: 103519608.
(4) (Gal)1 (GlcNAc)2 (S)2 => (Gal)1 (GlcNAc)2 (S)1. Reaction R07808. No gene is listed for this step.
(5) (Gal)1 (GlcNAc)2 (S)1 => (Gal)1 (GlcNAc)1 (S)1. G13074 + H2O <=> G01391 + N-Acetyl-D-glucosamine (R07809, EC 3.2.1.52). Catalysed by hexosaminidase: 103505152, 103519511, 103519636.
- Alternative to steps 4-5: (Gal)1 (GlcNAc)2 (S)2 => (Gal)1 (GlcNAc)1 (S)1. G13073 + H2O <=> G01391 + N-Acetyl-D-glucosamine 6-sulfate (R07810, EC 3.2.1.52). Catalysed by hexosaminidase: 103505152, 103519511, 103519636.

Further reactions:
- (GlcA)2 (GlcN)1 (GlcNAc)1 (S)2 => (GlcA)2 (GlcNAc)2 (S)2. Acetyl-CoA + G13037 <=> CoA + G13038 (R07815, EC 2.3.1.78). Catalysed by heparan-alpha-glucosaminide N-acetyltransferase: 103507565, Hgsnat (103513098).
- (GlcA)2 (GlcNAc)2 (S)2 => (GlcA)2 (GlcNAc)1 (S)2. G13038 + H2O <=> G13039 + N-Acetyl-D-glucosamine (R07816, EC 3.2.1.50). Catalysed by alpha-N-acetylglucosaminidase: 103515827.
- (GlcA)2 (GlcNAc)1 (S)1 => (GlcA)1 (GlcNAc)1 (S)1. G13040 + H2O <=> G09660 + D-Glucuronate (R07818, EC 3.2.1.31). Catalysed by beta-glucuronidase: 103513703, 103515620, 103524934.
- (GalNAc)2 (GlcA)1 (S)2 => (GalNAc)2 (GlcA)1 (S)1. G12336 + H2O <=> G13043 + Sulfate (R07823, EC 3.1.6.12). Catalysed by arylsulfatase B: 103505129, 103507251, 103513493, 103517846.
- (GlcA)2 (GlcNAc)2 => (GlcA)1 (GlcNAc)2. G00526 + H2O <=> G00711 + D-Glucuronate (R10830, EC 3.2.1.31). Catalysed by beta-glucuronidase: 103513703, 103515620, 103524934.
